Cell cycle organisation > cell cycle control > regulation > MuvB/DREAM regulatory complexes > E2F-DP dimer > component E2F
Punica granatum, MapMan bin assignment (PLAZA 5.0)

Identifier: 13.1.2.1.4.1
Parent bin: Cell cycle organisation > cell cycle control > regulation > MuvB/DREAM regulatory complexes > E2F-DP dimer

Genes assigned to this bin (3):
- PGR004G2461
- PGR102G0925
- PGR119G0771
